Path2Models BMID000000141591: Glycine, serine and threonine metabolism
Organism: Rickettsia montanensis (strain OSU 85-930)
10 reactions and 8 genes.
The model assigns no subsystems; reactions are grouped by the KEGG pathway of their KEGG reaction, so a group may be only a fragment of its pathway. Arrows are two-way because the pipeline did not curate directions.

1. ATP:L-aspartate 4-phosphotransferase, EC 2.7.2.4
   ATP + L-aspartate(1-) <-> 4-phosphonato-L-aspartic acid(2-) + ADP  (intracellular)
   Genes: MCI_03060

2. L-Aspartate-4-semialdehyde:NADP+ oxidoreductase (phosphorylating), EC 1.2.1.11
   H(+) + 4-phosphonato-L-aspartic acid(2-) + NADPH <-> L-aspartate 4-semialdehyde + NADP(+) + phosphate  (intracellular)
   Genes: MCI_06340

3. L-threonine ammonia-lyase (2-oxobutanoate-forming), EC 4.3.1.19
   NH4(+) + 2-oxobutanoate <-> L-threonine zwitterion  (intracellular)
   Genes: MCI_00255

4. dihydrolipoylprotein:NAD+ oxidoreductase, EC 1.8.1.4
   H(+) + NADH(2-) + lipoylprotein <-> dihydrolipoylprotein + NAD(+)  (intracellular)
   Genes: MCI_00970 or MCI_03450

5. S-aminomethyldihydrolipoylprotein:(6S)-tetrahydrofolate aminomethyltransferase (ammonia-forming), EC 2.1.2.10
   NH4(+) + dihydrolipoylprotein + (6R)-5,10-methylenetetrahydrofolate <-> (6S)-5,6,7,8-tetrahydrofolate + S(8)-aminomethyldihydrolipoylprotein  (intracellular)
   Genes: MCI_02980

6. 5,10-Methylenetetrahydrofolate:glycine hydroxymethyltransferase, EC 2.1.2.1
   (6R)-5,10-methylenetetrahydrofolate + H2O + glycine <-> L-serine + (6S)-5,6,7,8-tetrahydrofolate  (intracellular)
   Genes: MCI_02980

7. L-serine ammonia-lyase, EC 4.2.1.13, 4.3.1.15, 4.3.1.17, 4.3.1.19
   NH4(+) + pyruvate <-> L-serine  (intracellular)
   Genes: MCI_00255

8. CDP-diacylglycerol:L-serine 3-phosphatidyltransferase, EC 2.7.8.8
   H(+) + CMP + 3-sn-phosphatidyl-L-serine <-> a CDP-diacylglycerol + L-serine  (intracellular)
   Genes: MCI_05825

9. L-Serine:glyoxylate aminotransferase, EC 2.6.1.45
   L-serine + glyoxylate <-> glycine + 3-hydroxypyruvate  (intracellular)
   Genes: MCI_02980

10. succinyl-CoA:glycine C-succinyltransferase (decarboxylating), EC 2.3.1.37
   H(+) + glycine + succinyl-CoA(5-) <-> CoA + CO(2) + 5-aminolevulinate  (intracellular)
   Genes: MCI_03790

Genes: MCI_03060, MCI_02980, MCI_00255, MCI_06340, MCI_03790, MCI_00970, MCI_03450, MCI_05825